Agmatine biosynthesis in Deinococcus deserti VCD115

Class: Amine and polyamine biosynthesis. Proteins placed by automatic annotation (unreviewed entries).

Sub-pathway: agmatine from L-arginine
Step 1 of 1: arginine decarboxylase (EC 4.1.1.19). Genes: speA (Deide_04410, C1D018)
  L-arginine + H(+) = agmatine + CO2 [RHEA:17641]
